Glutathione biosynthesis in Agromyces cerinus subsp. cerinus

Class: Sulfur metabolism. Proteins placed by automatic annotation (unreviewed entries).

Sub-pathway: glutathione from L-cysteine and L-glutamate
Step 2 of 2: glutathione synthase (EC 6.3.2.3). Genes: gshB (SAMN05443544_0817, A0A1N6DWL2)
  gamma-L-glutamyl-L-cysteine + glycine + ATP = glutathione + ADP + phosphate + H(+) [RHEA:13557]
